NAD biosynthesis in Naasia aerilata NBRC 108725

Genome GCF_030296595.1 (Actinomycetota); 4 of 9 orthologous groups present.

- PncB, Nicotinate phosphoribosyltransferase (COG1488; EC 6.3.4.21): QUE51_RS01410 (WP_286277849.1, 439 aa)
  5-phospho-alpha-D-ribose 1-diphosphate + nicotinate + ATP + H2O = nicotinate beta-D-ribonucleotide + ADP + phosphate + diphosphate
- NadD, Nicotinate mononucleotide adenylyltransferase (COG1057; EC 2.7.7.18): QUE51_RS11985 (WP_286279371.1, 199 aa)
  nicotinate beta-D-ribonucleotide + ATP + H(+) = deamido-NAD(+) + diphosphate
- NadE, NAD+ synthase (COG0171; EC 6.3.1.5): QUE51_RS02160 (WP_286277989.1, 274 aa)
  deamido-NAD(+) + NH4(+) + ATP = AMP + diphosphate + NAD(+) + H(+)
- PncC, Nicotinamide mononucleotide deamidase (COG1546; EC 3.5.1.42): QUE51_RS16795 (WP_286277468.1, 166 aa)
  beta-nicotinamide D-ribonucleotide + H2O = nicotinate beta-D-ribonucleotide + NH4(+)
Not found in this genome: NadB (COG0029), NadA (COG0379), NadC (COG0157), NadR (COG1056), NadR3 (COG3172)
